Histidine metabolism - Erythrobacteraceae bacterium WH01K
KEGG pathway ebk00340
Organism: Erythrobacteraceae bacterium WH01K (Prokaryotes > Bacteria > Alphaproteobacteria > unclassified Erythrobacteraceae)
Genes are placed on KEGG's reference pathway by orthology. The organism may not use every step.
Only part of this genome's gene assignments is listed here.
Class: Metabolism > Amino acid metabolism

Histidine biosynthesis, PRPP => histidine (module M00026, complete in this genome)
(1) 5-Phospho-alpha-D-ribose 1-diphosphate <=> 1-(5-Phospho-D-ribosyl)-ATP. 1-(5-Phospho-D-ribosyl)-ATP + Diphosphate <=> ATP + 5-Phospho-alpha-D-ribose 1-diphosphate (R01071, EC 2.4.2.17). Catalysed by ATP phosphoribosyltransferase: hisG (PF049_06295).
(2) 1-(5-Phospho-D-ribosyl)-ATP => Phosphoribosyl-AMP. Reaction R04035.
(3) Phosphoribosyl-AMP => 5-(5-Phospho-D-ribosylaminoformimino)-1-(5-phosphoribosyl)-imidazole-4-carboxamide. Phosphoribosyl-AMP + H2O <=> 5-(5-Phospho-D-ribosylaminoformimino)-1-(5-phosphoribosyl)-imidazole-4-carboxamide (R04037, EC 3.5.4.19). Catalysed by phosphoribosyl-AMP cyclohydrolase: hisI (PF049_08870).
(4) 5-(5-Phospho-D-ribosylaminoformimino)-1-(5-phosphoribosyl)-imidazole-4-carboxamide <=> N-(5'-Phospho-D-1'-ribulosylformimino)-5-amino-1-(5''-phospho-D-ribosyl)-4-imidazolecarboxamide (R04640, EC 5.3.1.16). Catalysed by phosphoribosylformimino-5-aminoimidazole carboxamide ribotide isomerase: hisA (PF049_12600).
(5) N-(5'-Phospho-D-1'-ribulosylformimino)-5-amino-1-(5''-phospho-D-ribosyl)-4-imidazolecarboxamide => D-erythro-1-(Imidazol-4-yl)glycerol 3-phosphate. N-(5'-Phospho-D-1'-ribulosylformimino)-5-amino-1-(5''-phospho-D-ribosyl)-4-imidazolecarboxamide + L-Glutamine <=> D-erythro-1-(Imidazol-4-yl)glycerol 3-phosphate + 1-(5'-Phosphoribosyl)-5-amino-4-imidazolecarboxamide + L-Glutamate (R04558, EC 4.3.2.10). Catalysed by imidazole glycerol-phosphate synthase subunit HisF: hisF (PF049_12595); imidazole glycerol-phosphate synthase subunit HisH: hisH (PF049_12605).
(6) D-erythro-1-(Imidazol-4-yl)glycerol 3-phosphate => 3-(Imidazol-4-yl)-2-oxopropyl phosphate. Reaction R03457.
(7) 3-(Imidazol-4-yl)-2-oxopropyl phosphate <=> L-Histidinol phosphate. L-Histidinol phosphate + 2-Oxoglutarate <=> 3-(Imidazol-4-yl)-2-oxopropyl phosphate + L-Glutamate (R03243, EC 2.6.1.9). Catalysed by histidinol-phosphate aminotransferase: hisC (PF049_03900).
(8) L-Histidinol phosphate => L-Histidinol. L-Histidinol phosphate + H2O <=> L-Histidinol + Orthophosphate (R03013, EC 3.1.3.15). Catalysed by histidinol-phosphatase: hisN (PF049_01510).
(9) L-Histidinol => L-Histidinal. L-Histidinol + NAD+ <=> L-Histidinal + NADH + H+ (R03012, EC 1.1.1.23). Catalysed by histidinol dehydrogenase: hisD (PF049_06290).
(10) L-Histidinal => L-Histidine. L-Histidinal + H2O + NAD+ <=> L-Histidine + NADH + H+ (R01163, EC 1.1.1.23). Catalysed by histidinol dehydrogenase: hisD.

Further reactions
  L-Histidine => Hercynine. L-Histidine + 3 S-Adenosyl-L-methionine + H+ <=> Hercynine + 3 S-Adenosyl-L-homocysteine (R01169, EC 2.1.1.44). Catalysed by L-histidine Nalpha-methyltransferase: egtD (PF049_11175).

Modules complete in this genome
  Histidine biosynthesis, PRPP => histidine (M00026)
